# Tryptophan metabolism - Flavihumibacter fluvii
KEGG pathway flc00380
Organism: Flavihumibacter fluvii (Prokaryotes > Bacteria > Bacteroidota > Flavihumibacter)
Derived from the reference map by orthology, which does not show that the pathway is active here.
Class: Metabolism > Amino acid metabolism

Reactions
  L-Tryptophan => L-Formylkynurenine. L-Tryptophan + Oxygen <=> L-Formylkynurenine (R00678, EC 1.13.11.11). Catalysed by tryptophan 2,3-dioxygenase: KJS93_20550.
  3-Hydroxy-L-kynurenine => 3-Hydroxyanthranilate. 3-Hydroxy-L-kynurenine + H2O <=> 3-Hydroxyanthranilate + L-Alanine (R02668, EC 3.7.1.3). Catalysed by kynureninase: kynU (KJS93_01335).
  5-Hydroxy-L-tryptophan => Serotonin. 5-Hydroxy-L-tryptophan <=> Serotonin + CO2 (R02701, EC 4.1.1.28). Catalysed by aromatic-L-amino-acid/L-tryptophan decarboxylase: KJS93_12360.
  L-Tryptophan => Tryptamine. L-Tryptophan <=> Tryptamine + CO2 (R00685, EC 4.1.1.105, 4.1.1.28). Catalysed by aromatic-L-amino-acid/L-tryptophan decarboxylase: KJS93_12360.
  3-Hydroxyanthranilate => Cinnavalininate. 2 3-Hydroxyanthranilate + 4 Oxygen <=> Cinnavalininate + 2 Superoxide + 2 Hydrogen peroxide + 2 H+ (R02670, EC 1.11.1.21). Catalysed by catalase-peroxidase: katG (KJS93_15650).
  Indole-3-acetaldehyde => Indole-3-acetate. Indole-3-acetaldehyde + NAD+ + H2O <=> Indole-3-acetate + NADH + H+ (R02678, EC 1.2.1.3). Catalysed by aldehyde dehydrogenase (NAD+): KJS93_19515.
  (Indol-3-yl)acetamide => Indole-3-acetate. (Indol-3-yl)acetamide + H2O <=> Indole-3-acetate + Ammonia (R03096, EC 3.5.1.4). Catalysed by amidase: KJS93_07650.
  L-Formylkynurenine => Formylanthranilate. L-Formylkynurenine + H2O <=> Formylanthranilate + L-Alanine (R03936, EC 3.7.1.3). Catalysed by kynureninase: kynU.
  L-Kynurenine => Anthranilate. L-Kynurenine + H2O <=> Anthranilate + L-Alanine (R00987, EC 3.7.1.3). Catalysed by kynureninase: kynU.
  3-Hydroxykynurenamine => 4,8-Dihydroxyquinoline. 3-Hydroxykynurenamine + Oxygen <=> 4,8-Dihydroxyquinoline + Ammonia + Hydrogen peroxide (R04907, EC 1.4.3.4). Catalysed by monoamine oxidase: KJS93_09865.
  2-Oxoadipate => Glutaryl-CoA. 2-Oxoadipate + CoA + NAD+ <=> Glutaryl-CoA + CO2 + NADH + H+ (R01933, EC 1.2.1.-). Catalysed by dihydrolipoyl dehydrogenase: lpdA (KJS93_09110); 2-oxoglutarate dehydrogenase E2 component (dihydrolipoamide succinyltransferase): KJS93_09160, odhB (KJS93_10915).
  Glutaryl-CoA => Crotonoyl-CoA. Glutaryl-CoA + Electron-transferring flavoprotein <=> Crotonoyl-CoA + Reduced electron-transferring flavoprotein + CO2 (R02488, EC 1.3.8.6). Catalysed by glutaryl-CoA dehydrogenase: KJS93_01345.
  Acetoacetyl-CoA => Acetyl-CoA. 2 Acetyl-CoA <=> CoA + Acetoacetyl-CoA (R00238, EC 2.3.1.9). Catalysed by acetyl-CoA C-acetyltransferase: KJS93_06005.
  5-Hydroxykynurenine => 5-Hydroxykynurenamine. 5-Hydroxykynurenamine + CO2 <=> 5-Hydroxykynurenine (R04909, EC 4.1.1.28). Catalysed by aromatic-L-amino-acid/L-tryptophan decarboxylase: KJS93_12360.
  5-Hydroxykynurenamine => 4,6-Dihydroxyquinoline. 5-Hydroxykynurenamine + H2O + Oxygen <=> 4,6-Dihydroxyquinoline + Ammonia + Hydrogen peroxide + H2O (R04908, EC 1.4.3.4). Catalysed by monoamine oxidase: KJS93_09865.
  Serotonin => 5-Hydroxyindoleacetaldehyde. Serotonin + H2O + Oxygen <=> 5-Hydroxyindoleacetaldehyde + Ammonia + Hydrogen peroxide (R02908, EC 1.4.3.4). Catalysed by monoamine oxidase: KJS93_09865.
  5-Hydroxyindoleacetaldehyde => 5-Hydroxyindoleacetate. 5-Hydroxyindoleacetaldehyde + NAD+ + H2O <=> 5-Hydroxyindoleacetate + H+ + NADH (R04903, EC 1.2.1.3). Catalysed by aldehyde dehydrogenase (NAD+): KJS93_19515.
  Tryptamine => Indole-3-acetaldehyde. Tryptamine + H2O + Oxygen <=> Indole-3-acetaldehyde + Ammonia + Hydrogen peroxide (R02173, EC 1.4.3.4). Catalysed by monoamine oxidase: KJS93_09865.
